One subsystem of Minicystis-rosea (paromita98/RECONSTRUCTION-OF-GENOME-SCALE-METABOLIC-MODEL), a genome-scale metabolic model of Minicystis rosea: 3 reactions and 1 gene.

1. beta-D-fructose-2,6-bisphosphate 2-phosphohydrolase, EC 3.1.3.46
   H2O + D-Fructose 2,6-bisphosphate -> 2 H+ + Phosphate + D-fructose-6-phosphate  (cytosol)
   Genes: NZ_CP016211_1_9666637_9665405
   KEGG R00763; MetaNetX MNXR106671

2. ATP:D-fructose-6-phosphate 2-phosphotransferase, EC 2.7.1.105
   H+ + ATP + D-fructose-6-phosphate -> ADP + D-Fructose 2,6-bisphosphate  (cytosol)

3. D-Fructose-2,6-bisphosphate 2-phosphohydrolase, EC 3.1.3.46
   H2O + D-Fructose 2,6-bisphosphate -> 2 H+ + Phosphate + 6-O-phosphonato-beta-D-fructofuranose  (cytosol)
   Genes: NZ_CP016211_1_9666637_9665405

Subsystem: fructose 2,6-bisphosphate biosynthesis